# RNA biosynthesis > transcriptional regulation > B3  transcription factor superfamily > transcription factor (RAV/NGATHA)

Organism: Erigeron canadensis
Source: MapMan bin assignment (PLAZA 5.0)

Genes assigned to this bin (6):
ECA233G3927, ECA234G0038, ECA234G1296, ECA238G3102, ECA240G2542, ECA246G4343

Identifier: 15.5.5.3
Parent bin: RNA biosynthesis > transcriptional regulation > B3  transcription factor superfamily
